NAD(+) biosynthesis in Enterococcus faecalis V583

Class: Cofactor biosynthesis. Proteins placed by automatic annotation (unreviewed entries).

Sub-pathway: nicotinate D-ribonucleotide from nicotinate
Step 1 of 1: nicotinate phosphoribosyltransferase (EC 6.3.4.21). Genes: EF_2626 (Q830Y8)
  5-phospho-alpha-D-ribose 1-diphosphate + nicotinate + ATP + H2O = nicotinate beta-D-ribonucleotide + ADP + phosphate + diphosphate [RHEA:36163]
